Organism: Candidatus Micrarchaeum acidiphilum ARMAN-2. Proteins placed by automatic annotation (unreviewed entries).

Sub-pathway: L-isoleucine from 2-oxobutanoate
Step 3 of 4: dihydroxy-acid dehydratase (EC 4.2.1.9). Genes: ilvD (UNLARM2_0406, C7DH60)
  (2R,3R)-2,3-dihydroxy-3-methylpentanoate = (S)-3-methyl-2-oxopentanoate + H2O [RHEA:27694]
  (2R)-2,3-dihydroxy-3-methylbutanoate = 3-methyl-2-oxobutanoate + H2O [RHEA:24809]
Step 4 of 4: branched-chain-amino-acid transaminase (EC 2.6.1.42). Genes: ilvE (UNLARM2_0969, C7DIT1)
  L-leucine + 2-oxoglutarate = 4-methyl-2-oxopentanoate + L-glutamate [RHEA:18321]
  L-valine + 2-oxoglutarate = 3-methyl-2-oxobutanoate + L-glutamate [RHEA:24813]
  L-isoleucine + 2-oxoglutarate = (S)-3-methyl-2-oxopentanoate + L-glutamate [RHEA:24801]

Pathway: L-isoleucine biosynthesis (amino-acid biosynthesis) in Candidatus Micrarchaeum acidiphilum ARMAN-2.
